Organism: Miscanthus sinensis
Source: MapMan bin assignment (PLAZA 5.0)

Channel (2):
Misin01G402100, Misin02G414900

Receptor GTPase (7):
Misin02G006400, Misin01G016600, Misin17G046400, Misin16G036600, Misin02G278400, Misin01G289000, Misin15G095100

Receptor GTPase (2):
Misin01G421400, Misin02G418400

Preprotein receptor (2):
Misin01G111900 Misin02G098700

Regulatory factor (1):
MisinT532200

Regulatory kinase (2):
Misin18G203700, Misin19G208200

MapMan bin: Protein translocation > chloroplast > outer envelope TOC translocation system
Identifier: 23.1.2
Parent bin: Protein translocation > chloroplast
Child terms with annotated genes: Protein translocation > chloroplast > outer envelope TOC translocation system > translocation channel (Toc75-III) (2); Protein translocation > chloroplast > outer envelope TOC translocation system > receptor GTPase (Toc90/120/132/159) (7); Protein translocation > chloroplast > outer envelope TOC translocation system > receptor GTPase (Toc33/Toc34) (2); Protein translocation > chloroplast > outer envelope TOC translocation system > preprotein receptor (Toc64-III) (2); Protein translocation > chloroplast > outer envelope TOC translocation system > regulatory factor (Toc12) (1); Protein translocation > chloroplast > outer envelope TOC translocation system > regulatory kinase (KOG1) (2)
